Glycogen biosynthesis in Anolis carolinensis

Class: Glycan biosynthesis. Proteins placed by automatic annotation (unreviewed entries).

Member: glycogen(starch) synthase (EC 2.4.1.11). Genes: gys2 (G1KTH7), gys1 (H9G9K0)
  [(1->4)-alpha-D-glucosyl](n) + UDP-alpha-D-glucose = [(1->4)-alpha-D-glucosyl](n+1) + UDP + H(+) [RHEA:18549]
Member: UTP--glucose-1-phosphate uridylyltransferase (EC 2.7.7.9). Genes: ugp2 (G1KEX2)
  alpha-D-glucose 1-phosphate + UTP + H(+) = UDP-alpha-D-glucose + diphosphate [RHEA:19889]
